L-glutamate biosynthesis III

Organism: Zea mays Ki11
Source: MaizeGDB_E2P2_Ki11 E2P2 pathway table (computationally predicted pathway/genome database)

Reactions in order:
1. ammonium + 2-oxoglutarate + NADPH + H+ <=> L-glutamate + H2O + NADP+ (EC 1.4.1.4; GLUTDEHYD-RXN)
   enzyme: glutamate dehydrogenase (NADP(+)), encoded by Zm00030ab162400

Genes (1): Zm00030ab162400

Identifier: GLUTSYNIII-PWY
Pathway class: L-glutamate Biosynthesis
Linked pathways: 2-oxoglutarate -> TCA cycle; L-glutamate -> L-glutamine biosynthesis I -> L-Ornithine Biosynthesis -> L-arginine Biosynthesis -> L-proline biosynthesis I
Evidence in the reference record: experimental

Summary (from the reference record of this pathway):
This Pathway in Bacteria:

Escherichia coli K-12 can synthesize glutamate from ammonia in two pathways. In addition, if complex sources of nitrogen are available, other pathways (see below) become active and take over glutamate synthesis.

The pathway shown here synthesizes L-glutamate directly from ammonia, 2-oxoglutarate, and NADPH. The other is a cyclic pathway, which consists of two steps and requires ATP, and is described at ammonia assimilation cycle III).

Unlike the cyclic pathway, the pathway shown here does not require ATP to drive the reaction. The Km for ammonia of this reaction is much higher than that of the ATP-driven cyclic pathway.

Expression of the two ammonia-to-glutamate pathways is regulated so that they operate under different environmental circumstances. The ATP-independent pathway functions when ammonia is abundant; the ATP-driven pathway functions when concentrations of ammonia are low. The ATP-independent pathway offers significant energy savings over the ATP-driven pathway, as the latter uses over 10 percent of the cell's total expenditure of ATP when it is active [PMID 11807064].

If complex sources of nitrogen are available, glutamate can be synthesized from arginine ( L-arginine degradation II (AST pathway)) or proline ( L-proline degradation) or from α-ketoglutarate by transamination of the amino group from arginine or aspartate.

The complexity of glutamate biosynthesis reflects the quantitatively central role that the amino acid plays in the metabolism of Escherichia coli. It is a major constituent of E. coli's proteins and because it is a major nitrogen donor for other biosyntheses, about 80% of the cell's nitrogen flows through glutamate when Escherichia coli is growing on a medium containing ammonia as the total source of nitrogen.

This Pathway in Yeast:

Like Escherichia coli K-12 yeast cells contain 2 pathways for the synthesis of glutamate. One of the pathways, shown here, is mediated by two isoforms of glutamate dehydrogenase, encoded by GDH1 and GDH3 [PMID 2989290, 9287019] (this pathway), while the second pathway is driven by the combined activities of glutamine synthetase and glutamate synthase, encoded by GLN1 and GLT1, respectively [PMID 2570348, 8923741] (see ammonia assimilation cycle III).

Studies of GDH1 and GDH3 regulation indicate that the cell uses these isoforms under different growth conditions [PMID 11562373]. Expression of GDH3 is induced by ethanol and repressed by glucose, whereas GDH1 expression is high in either carbon source. Gdh1p uses α-ketoglutarate at a higher rate than Gdh3p. Thus, under fermentative growth conditions, Gdh1p drives glutamate biosynthesis, whereas in nonfermentable or limiting carbon sources, Gdh3p is the key isoform involved in balancing distribution of α-ketoglutarate to glutamate biosynthesis and energy metabolism.
